Pyrimidine biosynthesis in Nocardiopsis alba ATCC BAA-2165

Genome GCF_000294515.1 (Actinomycetota); 9 of 10 orthologous groups present.

- PyrB, Asparta (COG0540; Hte carbamoyltransferase, catalytic subunit): B005_RS00290 (WP_014913461.1, 302 aa)
- AllB, Dihydroorotase (COG0044; EC 3.5.2.3): B005_RS00285 (WP_014911684.1, 433 aa), B005_RS12580 (WP_014912441.1, 468 aa), B005_RS15920 (WP_014912777.1, 412 aa)
  (S)-dihydroorotate + H2O = N-carbamoyl-L-aspartate + H(+)
- PyrD, Dihydroorotate dehydrogenase (COG0167; EC 1.3.5.2): B005_RS00265 (WP_014908621.1, 311 aa), B005_RS16795 (WP_041561907.1, 381 aa)
  (S)-dihydroorotate + a quinone = orotate + a quinol
- PyrE, Orotate phosphoribosyltransferase (COG0461; EC 2.4.2.10): B005_RS10070 (WP_014911171.1, 177 aa)
  orotidine 5'-phosphate + diphosphate = orotate + 5-phospho-alpha-D-ribose 1-diphosphate
- PyrF, Orotidine-5'-phosphate decarboxylase (COG0284; EC 4.1.1.23): B005_RS00260 (WP_041561627.1, 235 aa)
  orotidine 5'-phosphate + H(+) = UMP + CO2
- Adk, Adenylate kinase (COG0563; EC 2.7.4.3): B005_RS12405 (WP_014911080.1, 219 aa)
  AMP + ATP = 2 ADP
- PyrH, Uridylate kinase (COG0528; EC 2.7.4.22): B005_RS14060 (WP_014910714.1, 248 aa)
  UMP + ATP = UDP + ADP
- Ndk, Nucleoside diphosphate kinase (COG0105; EC 2.7.4.6): B005_RS02245 (WP_014910389.1, 134 aa)
  (1) a ribonucleoside 5'-diphosphate + ATP = a ribonucleoside 5'-triphosphate + ADP. (2) a 2'-deoxyribonucleoside 5'-diphosphate + ATP = a 2'-deoxyribonucleoside 5'-triphosphate + ADP
- PyrG, CTP synthase (UTP-ammonia lyase) (COG0504; EC 6.3.4.2): B005_RS17650 (WP_014910226.1, 546 aa)
  UTP + L-glutamine + ATP + H2O = CTP + L-glutamate + ADP + phosphate + 2 H(+)
Not found in this genome: PyrC (COG0418)
